L-proline degradation into L-glutamate in Pseudomonas thivervalensis

Class: Amino-acid degradation. Proteins placed by automatic annotation (unreviewed entries).

Sub-pathway: L-glutamate from L-proline
Step 2 of 2: L-glutamate gamma-semialdehyde dehydrogenase (EC 1.2.1.88); proline dehydrogenase (EC 1.5.5.2). Genes: putA (CEQ51_17770, A0A2Z4ZDZ1)
  L-glutamate 5-semialdehyde + NAD(+) + H2O = L-glutamate + NADH + 2 H(+) [RHEA:30235]
  L-proline + a quinone = (S)-1-pyrroline-5-carboxylate + a quinol + H(+) [RHEA:23784]
